Protoheme biosynthesis in Flavobacterium aciduliphilum

Class: Porphyrin-containing compound metabolism. Proteins placed by automatic annotation (unreviewed entries).

Sub-pathway: protoheme from protoporphyrin-IX
Step 1 of 1: protoporphyrin ferrochelatase (EC 4.98.1.1); coproporphyrin ferrochelatase (EC 4.99.1.9). Genes: hemH (CLV55_1066, A0A328YCE6)
  heme b + 2 H(+) = protoporphyrin IX + Fe(2+) [RHEA:22584]
  Fe-coproporphyrin III + 2 H(+) = coproporphyrin III + Fe(2+) [RHEA:49572]
